Glutathione metabolism in Botrytis tulipae

Class: Sulfur metabolism. Proteins placed by automatic annotation (unreviewed entries).

Member: glutathione gamma-glutamate hydrolase (EC 3.4.19.13); gamma-glutamyltransferase (EC 2.3.2.2). Genes: BTUL_0053g00170 (A0A4Z1ETK4)
  glutathione + H2O = L-cysteinylglycine + L-glutamate [RHEA:28807]
  an N-terminal (5-L-glutamyl)-[peptide] + an alpha-amino acid = 5-L-glutamyl amino acid + an N-terminal L-alpha-aminoacyl-[peptide] [RHEA:23904]
  an S-substituted glutathione + H2O = an S-substituted L-cysteinylglycine + L-glutamate [RHEA:59468]
Member: glutathione gamma-glutamate hydrolase (EC 3.4.19.13); gamma-glutamyltransferase (EC 2.3.2.2). Genes: BTUL_0132g00110 (A0A4Z1EH48)
  an S-substituted glutathione + H2O = an S-substituted L-cysteinylglycine + L-glutamate [RHEA:59468]
  an N-terminal (5-L-glutamyl)-[peptide] + an alpha-amino acid = 5-L-glutamyl amino acid + an N-terminal L-alpha-aminoacyl-[peptide] [RHEA:23904]
  glutathione + H2O = L-cysteinylglycine + L-glutamate [RHEA:28807]
